phaeogem Pelvetia canaliculata: L-proline biosynthesis III
Organism: Pelvetia canaliculata
3 reactions and 10 genes.

1. Ornithine--oxo-glutarate aminotransferase
   L-ornithine + 2-oxoglutarate ⇌ L-glutamate + L-glutamate-5-semialdehyde  (cytosol)
   Genes: (P_canaliculata_contig34_14491_1 and P_canaliculata_contig938_23384_1) or (P_canaliculata_contig17_8529_1)

2. L-glutamate 5-semialdehyde dehydratase (spontaneous)
   H+ + H2O + (S)-1-pyrroline-5-carboxylate ⇌ L-glutamate-5-semialdehyde  (cytosol)

3. L-Proline:NAD+ 5-oxidoreductase
   (S)-1-pyrroline-5-carboxylate + NAD(P)H + 2 H+ → L-proline + NAD(P)+  (cytosol)
   Genes: (P_canaliculata_contig45357_16878_1) or (P_canaliculata_contig138224_4909_1) or (P_canaliculata_contig613_19411_1) or (P_canaliculata_contig39268_15621_1) or (P_canaliculata_contig37_15166_1) or (P_canaliculata_contig123_3029_1) or (P_canaliculata_contig108234_1096_1)

Genes: P_canaliculata_contig34_14491_1, P_canaliculata_contig938_23384_1, P_canaliculata_contig17_8529_1, P_canaliculata_contig45357_16878_1, P_canaliculata_contig138224_4909_1, P_canaliculata_contig613_19411_1, P_canaliculata_contig39268_15621_1, P_canaliculata_contig37_15166_1, P_canaliculata_contig123_3029_1, P_canaliculata_contig108234_1096_1